DTTP biosynthesis in Tepidibacter thalassicus DSM 15285

Class: Pyrimidine metabolism. Proteins placed by automatic annotation (unreviewed entries).

Member: thymidylate synthase (FAD) (EC 2.1.1.148). Genes: thyX (SAMN02744040_01974, A0A1M5SZS0)
  dUMP + (6R)-5,10-methylene-5,6,7,8-tetrahydrofolate + NADPH + H(+) = dTMP + (6S)-5,6,7,8-tetrahydrofolate + NADP(+) [RHEA:29043]
